LPS core biosynthesis in Xanthomonas pisi

Class: Bacterial outer membrane biogenesis. Proteins placed by automatic annotation (unreviewed entries).

Member: lipid IVA 3-deoxy-D-manno-octulosonic acid transferase (EC 2.4.99.12). Genes: XpiCFBP4643_20320 (A0A2S7CVP8)
  lipid IVA (E. coli) + CMP-3-deoxy-beta-D-manno-octulosonate = alpha-Kdo-(2->6)-lipid IVA (E. coli) + CMP + H(+) [RHEA:28066]
Member: 3-deoxy-D-manno-octulosonic acid kinase (EC 2.7.1.166). Genes: kdkA (XpiCFBP4643_00610, A0A2S7D8G6)
  an alpha-Kdo-(2->6)-lipid IVA + ATP = a 4-O-phospho-alpha-Kdo-(2->6)-lipid IVA + ADP + H(+) [RHEA:74271]
